ABC transporters - Haliotis rubra (blacklip abalone)
KEGG pathway hrj02010
Organism: Haliotis rubra (blacklip abalone) (Eukaryotes > Animals > other Protostomes > Mollusks)
Projected from a reference pathway through KEGG orthologs, so not all of it need apply to this organism.
Class: Environmental Information Processing > Membrane transport

Genes
  124267007: LOW QUALITY PROTEIN: phospholipid-transporting ATPase ABCA1-like [K05641]
  124284663: phospholipid-transporting ATPase ABCA1-like [K05641]
  124260719: LOW QUALITY PROTEIN: ATP-binding cassette sub-family A member 2-like [K05642]
  124263458: LOW QUALITY PROTEIN: phospholipid-transporting ATPase ABCA3-like [K05643]
  124254660: LOW QUALITY PROTEIN: phospholipid-transporting ATPase ABCA3-like [K05643]
  124254661: phospholipid-transporting ATPase ABCA3-like [K05643]
  124254663: phospholipid-transporting ATPase ABCA3-like [K05643]
  124254664: LOW QUALITY PROTEIN: phospholipid-transporting ATPase ABCA3-like [K05643]
  124254665: phospholipid-transporting ATPase ABCA3-like [K05643]
  124254666: phospholipid-transporting ATPase ABCA3-like isoform X1 [K05643]
  124254667: LOW QUALITY PROTEIN: phospholipid-transporting ATPase ABCA3-like [K05643]
  124257521: phospholipid-transporting ATPase ABCA3-like isoform X1 [K05643]
  124284166: LOW QUALITY PROTEIN: cholesterol transporter ABCA5-like [K05648]
  124275708: LOW QUALITY PROTEIN: mitochondrial potassium channel ATP-binding subunit-like [K05655]
  124283043: LOW QUALITY PROTEIN: ABC-type oligopeptide transporter ABCB9-like [K05656]
  124279398: ATP-binding cassette sub-family B member 10, mitochondrial-like [K05657]
  124264905: phosphatidylcholine translocator ABCB4-like [K05658; EC 7.6.2.2]
  124266607: LOW QUALITY PROTEIN: ATP-dependent translocase ABCB1-like [K05658; EC 7.6.2.2]
  124281689: ATP-dependent translocase ABCB1-like [K05658; EC 7.6.2.2]
  124260914: LOW QUALITY PROTEIN: ATP-dependent translocase ABCB1-like [K05658; EC 7.6.2.2]
  124274066: LOW QUALITY PROTEIN: ATP-binding cassette sub-family B member 6-like [K05661]
  124281717: iron-sulfur clusters transporter ABCB7, mitochondrial-like [K05662]
  124266413: LOW QUALITY PROTEIN: multidrug resistance-associated protein 1-like [K05665; EC 7.6.2.3]
  124266875: multidrug resistance-associated protein 1-like isoform X1 [K05665; EC 7.6.2.3]
  124269476: LOW QUALITY PROTEIN: multidrug resistance-associated protein 1-like [K05665; EC 7.6.2.3]
  124258029: multidrug resistance-associated protein 1-like [K05665; EC 7.6.2.3]
  124258045: multidrug resistance-associated protein 1-like [K05665; EC 7.6.2.3]
  124258046: multidrug resistance-associated protein 1-like [K05665; EC 7.6.2.3]
  124270777: LOW QUALITY PROTEIN: multidrug resistance-associated protein 1-like [K05665; EC 7.6.2.3]
  124270779: multidrug resistance-associated protein 1-like [K05665; EC 7.6.2.3]
  124271019: LOW QUALITY PROTEIN: multidrug resistance-associated protein 1-like [K05665; EC 7.6.2.3]
  124260268: LOW QUALITY PROTEIN: multidrug resistance-associated protein 1-like [K05665; EC 7.6.2.3]
  124285261: multidrug resistance-associated protein 1-like [K05665; EC 7.6.2.3]
  124285262: multidrug resistance-associated protein 1-like [K05665; EC 7.6.2.3]
  124274000: multidrug resistance-associated protein 1-like [K05665; EC 7.6.2.3]
  124285284: ATP-binding cassette sub-family C member 2-like [K05666]
  124265487: multidrug resistance-associated protein 1-like [K05667]
  124266412: ATP-binding cassette sub-family C member 3-like [K05667]
  124279828: multidrug resistance-associated protein 1-like isoform X1 [K05667]
  124280093: LOW QUALITY PROTEIN: ATP-binding cassette sub-family C member 2-like [K05667]
  124280110: LOW QUALITY PROTEIN: multidrug resistance-associated protein 1-like [K05667]
  124269432: multidrug resistance-associated protein 1-like [K05667]
  124285277: multidrug resistance-associated protein 1-like isoform X1 [K05667]
  124285279: multidrug resistance-associated protein 1-like [K05667]
  124261739: multidrug resistance-associated protein 1-like [K05667]
  124274001: multidrug resistance-associated protein 1-like [K05667]
  124274031: multidrug resistance-associated protein 1-like [K05667]
  124262541: LOW QUALITY PROTEIN: multidrug resistance-associated protein 1-like [K05667]
  124288967: ATP-binding cassette sub-family C member 4-like isoform X1 [K05673]
  124281103: ATP-binding cassette sub-family C member 4-like isoform X1 [K05673]
  124283093: ATP-binding cassette sub-family C member 4-like [K05673]
  124268534: LOW QUALITY PROTEIN: ATP-binding cassette sub-family C member 5-like [K05668]
  124261530: ATP-binding cassette sub-family C member 10-like [K05674]
  124272985: ATP-binding cassette sub-family C member 9-like [K05033]
  124270158: LOW QUALITY PROTEIN: ATP-binding cassette sub-family D member 2-like [K05676; EC 7.6.2.4]
  124285907: ATP-binding cassette sub-family D member 3-like [K05677; EC 7.6.2.4]
  124285399: lysosomal cobalamin transporter ABCD4-like [K05678; EC 7.6.2.8]
  124285406: lysosomal cobalamin transporter ABCD4-like [K05678; EC 7.6.2.8]
  124267912: ATP-binding cassette sub-family G member 1-like isoform X1 [K05679]
  124288869: broad substrate specificity ATP-binding cassette transporter ABCG2-like [K05681]
  124288870: broad substrate specificity ATP-binding cassette transporter ABCG2-like [K05681]
  124288871: broad substrate specificity ATP-binding cassette transporter ABCG2-like isoform X1 [K05681]
  124266071: ABC transporter G family member 22-like [K05681]
  124266107: ABC transporter G family member 22-like [K05681]
  124256233: ABC transporter G family member 21-like [K05681]
  124258913: LOW QUALITY PROTEIN: ABC transporter G family member 14-like [K05681]
  124267098: ATP-binding cassette sub-family G member 5-like isoform X1 [K05683]
  124267099: ATP-binding cassette sub-family G member 5-like [K05683]
  124267100: ATP-binding cassette sub-family G member 8-like [K05684]
